Glutathione biosynthesis in Angiostrongylus cantonensis

Class: Sulfur metabolism. Proteins placed by automatic annotation (unreviewed entries).

Sub-pathway: glutathione from L-cysteine and L-glutamate
Step 1 of 2: glutamate--cysteine ligase (EC 6.3.2.2). Genes: A0A158PAC6
  L-cysteine + L-glutamate + ATP = gamma-L-glutamyl-L-cysteine + ADP + phosphate + H(+) [RHEA:13285]
Step 2 of 2: glutathione synthase (EC 6.3.2.3). Genes: A0A0K0DNE6
  gamma-L-glutamyl-L-cysteine + glycine + ATP = glutathione + ADP + phosphate + H(+) [RHEA:13557]

Not placed at a step:
Other members. Genes: A0A0K0DJP6
